Acetoin degradation in Saccharomonospora amisosensis

Class: Ketone degradation. Proteins placed by automatic annotation (unreviewed entries).

Other members. Genes: FHU38_001608 (A0A7X5UP86)
